Tyrosine, Tryptophan, and Phenylalanine Metabolism in Bermanella marisrubri RED65
Subsystem of EMBL GEMs Bermanella marisrubri RED65, a genome-scale metabolic model of Bermanella marisrubri RED65. It holds 19 reactions and 24 genes.
The model file names no subsystems; reactions are grouped by the subsystem or pathway that their identifiers have in BiGG, VMH, KEGG or MetaCyc, so a group may be only a fragment of its pathway.

reaction | equation | compartment | EC | gene rule | PMID
3-deoxy-D-arabino-heptulosonate 7-phosphate synthetase | D-Erythrose 4-phosphate + H2O + Phosphoenolpyruvate => 2-Dehydro-3-deoxy-D-arabino-heptonate 7-phosphate + Phosphate | cytosol | 2.5.1.54 | WP_007016805.1 or WP_007018536.1 | -
3-dehydroquinate synthase | 2-Dehydro-3-deoxy-D-arabino-heptonate 7-phosphate => 3-Dehydroquinate + Phosphate | cytosol | 4.2.3.4 | WP_007018230.1 | -
3-dehydroquinate dehydratase, irreversible | 3-Dehydroquinate => 3-Dehydroshikimate + H2O | cytosol | 4.2.1.10 | WP_007018766.1 | -
Shikimate dehydrogenase | 3-Dehydroshikimate + H+ + Nicotinamide adenine dinucleotide phosphate - reduced <=> Nicotinamide adenine dinucleotide phosphate + Shikimate | cytosol | 1.1.1.282 | WP_007018167.1 | -
Shikimate kinase | ATP + Shikimate => ADP + H+ + Shikimate 5-phosphate | cytosol | 2.7.1.71 | WP_007018231.1 | -
3-phosphoshikimate 1-carboxyvinyltransferase | Phosphoenolpyruvate + Shikimate 5-phosphate <=> 5-O-(1-Carboxyvinyl)-3-phosphoshikimate + Phosphate | cytosol | 2.5.1.19 | WP_007017506.1 | -
Chorismate synthase | 5-O-(1-Carboxyvinyl)-3-phosphoshikimate => Chorismate + Phosphate | cytosol | 4.2.3.5 | WP_007017038.1 | -
Anthranilate synthase | Chorismate + L-Glutamine => Anthranilate + L-Glutamate + H+ + Pyruvate | cytosol | 4.1.3.27 | WP_007016504.1 or WP_007018197.1 or (WP_007018750.1 and WP_007018752.1) | -
Anthranilate phosphoribosyltransferase | Anthranilate + 5-Phospho-alpha-D-ribose 1-diphosphate => Diphosphate + N-(5-Phospho-D-ribosyl)anthranilate | cytosol | 2.4.2.18 | WP_007016504.1 or WP_007016889.1 or WP_007018753.1 | -
Phosphoribosylanthranilate isomerase (irreversible) | N-(5-Phospho-D-ribosyl)anthranilate => 1-(2-Carboxyphenylamino)-1-deoxy-D-ribulose 5-phosphate | cytosol | 5.3.1.24 | WP_007016969.1 | -
Indole-3-glycerol-phosphate synthase | 1-(2-Carboxyphenylamino)-1-deoxy-D-ribulose 5-phosphate + H+ => C'-(3-Indolyl)-glycerol 3-phosphate + CO2 + H2O | cytosol | 4.1.1.48 | WP_007018754.1 | -
Tryptophan synthase (indoleglycerol phosphate) | C'-(3-Indolyl)-glycerol 3-phosphate + L-Serine => Glyceraldehyde 3-phosphate + H2O + L-Tryptophan | cytosol | 4.2.1.20 | WP_007016967.1 and WP_040297581.1 | -
Tryptophan synthase (indoleglycerol phosphate) | C'-(3-Indolyl)-glycerol 3-phosphate => Glyceraldehyde 3-phosphate + Indole | cytosol | 4.2.1.20 | WP_007016967.1 | -
Tryptophan synthase (indole) | Indole + L-Serine => H2O + L-Tryptophan | cytosol | 4.2.1.20 | WP_007016461.1 or WP_040297581.1 | -
Phenylalanine transaminase | 2-Oxoglutarate + L-Phenylalanine <=> L-Glutamate + Phenylpyruvate | cytosol | 2.6.1.9 | WP_007016132.1 or WP_007017505.1 or WP_007017533.1 or WP_007018949.1 | -
Tyrosine transaminase | 2-Oxoglutarate + L-Tyrosine <=> 3-(4-Hydroxyphenyl)pyruvate + L-Glutamate | cytosol | 2.6.1.1, 2.6.1.5, 2.6.1.57 | WP_007016132.1 or WP_007017505.1 or WP_007017533.1 or WP_007018949.1 | -
Chorismate mutase | Chorismate => Prephenate | cytosol | 5.4.99.5 | WP_007017504.1 | -
Prephenate dehydrogenase | Nicotinamide adenine dinucleotide + Prephenate => 3-(4-Hydroxyphenyl)pyruvate + CO2 + Nicotinamide adenine dinucleotide - reduced | cytosol | 1.3.1.12 | WP_007017506.1 | -
Prephenate dehydratase | H+ + Prephenate => CO2 + H2O + Phenylpyruvate | cytosol | 4.2.1.91 | WP_007017504.1 | -

Genes: WP_007016504.1, WP_007016889.1, WP_007018753.1, WP_007018197.1, WP_007018750.1, WP_007018752.1, WP_007017504.1, WP_007017038.1, WP_007016805.1, WP_007018536.1, WP_007018230.1, WP_007018766.1, WP_007018754.1, WP_007016132.1, WP_007017505.1, WP_007017533.1, WP_007018949.1, WP_007017506.1, WP_007016969.1, WP_007018167.1, WP_007018231.1, WP_007016967.1, WP_040297581.1, WP_007016461.1